Organism: Malus domestica
Source: MapMan bin assignment (PLAZA 5.0)

Genes assigned to this bin (75):
MD00G1177200, MD00G1203400, MD00G1203500, MD01G1013400, MD01G1113600, MD01G1195600, MD02G1035700, MD02G1080200, MD02G1134000, MD02G1195200, MD02G1298200, MD03G1016300, MD03G1116700, MD03G1135600, MD03G1171700, MD03G1171800, MD03G1188600, MD03G1278900, MD03G1279200, MD03G1279700, MD03G1279800, MD03G1280300, MD03G1280400, MD04G1114100, MD04G1244100,
MD05G1053000, MD05G1311700, MD06G1036400, MD06G1100700, MD06G1158800, MD06G1158900, MD06G1159000, MD06G1159100, MD06G1159200, MD07G1025800, MD07G1181600, MD07G1262400, MD08G1015700, MD08G1051900, MD09G1105200, MD09G1115400, MD09G1123600, MD09G1257000, MD10G1110500, MD10G1219700, MD10G1291300, MD11G1017100, MD11G1134700, MD11G1189200, MD11G1189300,
MD11G1256400, MD11G1301200, MD12G1059600, MD12G1126400, MD12G1259900, MD13G1017100, MD13G1034100, MD13G1171100, MD14G1058500, MD14G1165100, MD14G1165300, MD14G1165400, MD14G1165500, MD15G1014600, MD15G1175900, MD15G1207600, MD15G1207700, MD15G1209300, MD15G1247000, MD15G1337600, MD16G1035800, MD16G1172700, MD17G1107000, MD17G1114400, MD17G1250600

MapMan bin: RNA biosynthesis > transcriptional regulation > transcription factor (C3H-ZF)
Identifier: 15.5.16
Parent bin: RNA biosynthesis > transcriptional regulation
